MapMan bin: External stimuli response > light > UV-A/blue light > PLP-mediated photoperception
Species: Chenopodium quinoa
Database: MapMan bin assignment (MapMan store resource 546)
Identifier: 26.1.2.4
Parent bin: External stimuli response > light > UV-A/blue light
Child terms with annotated genes: External stimuli response > light > UV-A/blue light > PLP-mediated photoperception > photoreceptor (PLP) (2)

External stimuli response > light > UV-A/blue light > PLP-mediated photoperception > photoreceptor (PLP) (2):
- aur62026449-ra
- aur62026256-ra
